# Cell cycle organisation > mitosis and meiosis > meiotic recombination > meiotic crossover > class II interference-insensitive crossover pathway > Holliday junction resolvase (SEND1)

Organism: Citrus clementina
Source: MapMan bin assignment (PLAZA 5.0)

Genes assigned to this bin (1):
- LOC18031905 (flap endonuclease GEN-like 2)

Identifier: 13.3.5.5.2.4
Parent bin: Cell cycle organisation > mitosis and meiosis > meiotic recombination > meiotic crossover > class II interference-insensitive crossover pathway
